One subsystem of 2686092.3 (emmamglass/ProbioticsAndWomensHealth), a genome-scale metabolic model of Halobacillus ihumii: 17 reactions and 32 genes.
The model file names no subsystems; reactions are grouped by the subsystem or pathway that their identifiers have in BiGG, VMH, KEGG or MetaCyc, so a group may be only a fragment of its pathway.
The model names genes by KEGG entries, such as hmn:HM131_03490. These are probably homologs, not this organism's own genes.

1. Protein-N(pai)-phosphohistidine:sugar N(pai)-phosphotransferase, EC 2.7.1.69
   Maltose + Protein N-pros-phosphohistidine ⇌ maltose-6-phosphate + Protein histidine  (cytosol)
   Genes: hmn:HM131_03490 or hmn:HM131_03230 or shv:AAT16_07645

2. Maltose-6'-phosphate 6-phosphoglucohydrolase, EC 3.2.1.122
   H2O + maltose-6-phosphate ⇌ ALPHA-D-GLUCOSE + 6-O-phosphonato-alpha-D-glucopyranose  (cytosol)
   Genes: bcl:ABC2078

3. Alpha,Alpha-Trehalose:Orthophosphate Beta-D-Glucosyltransferase, EC 2.4.1.64
   beta-D-Glucose 1-phosphate + ALPHA-D-GLUCOSE → Phosphate + TRHL  (cytosol)
   Genes: pvo:PVOR_04698

4. rxn11965, EC 2.7.1.69
   TRHL + Protein N-pros-phosphohistidine ⇌ Trehalose 6-phosphate + Protein histidine  (cytosol)
   Genes: hmn:HM131_03490 or hmn:HM131_03230 or shv:AAT16_07645 or hhd:HBHAL_4836

5. Alpha,Alpha-Trehalose-6-Phosphate Phosphoglucohydrolase, EC 3.2.1.122
   H2O + Trehalose 6-phosphate ⇌ ALPHA-D-GLUCOSE + 6-O-phosphonato-alpha-D-glucopyranose  (cytosol)
   Genes: bcl:ABC2078 or hmn:HM131_03240

6. maltose glucohydrolase, EC 3.2.1.20
   H2O + Maltose ⇌ 2 ALPHA-D-GLUCOSE  (cytosol)
   Genes: laci:CW733_16145 or hmn:HM131_03705 or caby:Cabys_646 or dco:SAMEA4475696_1400

7. R06088, EC 3.2.1.20, 3.2.1.26, 3.2.1.48
   H2O + Sucrose ⇌ FRUCTOSE + ALPHA-D-GLUCOSE  (cytosol)
   Genes: laci:CW733_16145 or hmn:HM131_03705 or hmn:HM131_03500 or pof:GS400_07145 or caby:Cabys_646 or dco:SAMEA4475696_1400

8. Hexokinase, EC 2.7.1.1, 2.7.1.4
   ATP + FRUCTOSE ⇌ ADP + H+ + 6-O-phosphonato-beta-D-fructofuranose  (cytosol)
   Genes: gwc:GWCH70_3152 or cthm:CFE_0367 or grc:GI584_07060

9. R06212, EC 2.7.1.69
   Sucrose + Protein N-pros-phosphohistidine ⇌ 6-Phosphosucrose + Protein histidine  (cytosol)
   Genes: sje:AAV35_003045 or lls:lilo_1033

10. Beta-Fructofuranosidase, EC 3.2.1.26
   H2O + 6-Phosphosucrose ⇌ D-glucose-6-phosphate + D-Fructose  (cytosol)
   Genes: hmn:HM131_03500 or pof:GS400_07145

11. Sucrose:Phosphate Alpha-D-Glucosyltransferase, EC 2.4.1.7
   Phosphate + Sucrose ⇌ D-Fructose + Glucose-1-phosphate  (cytosol)
   Genes: dori:FH5T_18340

12. 1,4-alpha-D-Glucan:orthophosphate alpha-D-glucosyltransferase, EC 2.4.1.1
   Amylose + Glucose-1-phosphate ⇌ Starch + Phosphate  (cytosol)
   Genes: let:O77CONTIG1_04657 or hhd:HBHAL_2962 or pfu:PF1108 or hmn:HM131_02465

13. Adenosine Diphosphate Glucose Pyrophosphorylase, EC 2.7.7.27
   ATP + Glucose-1-phosphate → ADPglucose + PPi  (cytosol)
   Genes: hmn:HM131_02455 or hli:HLI_12930

14. D-Glucoside glucohydrolase, EC 3.2.1.21
   D-Glucoside + H2O ⇌ ROH + D-Glucose  (cytosol)
   Genes: hli:HLI_16035 or now:GBF35_11770 or noa:BKM31_32915

15. Cellobiose Glucohydrolase, EC 3.2.1.21
   CELB + H2O ⇌ 2 beta-D-Glucose  (cytosol)
   Genes: hli:HLI_16035 or now:GBF35_11770 or noa:BKM31_32915

16. UDP glucuronic epimerase, EC 5.1.3.6
   UDPglucuronate ⇌ UDPgalacturonate  (cytosol)
   Genes: deo:CAY53_10930

17. beta-D-Glucose 1-phosphate 1,6-phosphomutase, EC 5.4.2.6
   beta-D-Glucose 1-phosphate ⇌ beta-D-Glucose 6-phosphate  (cytosol)
   Genes: bmet:BMMGA3_02885 or csh:Closa_0870 or beo:BEH_14390

Genes: hmn:HM131_03490, hmn:HM131_03230, shv:AAT16_07645, hhd:HBHAL_4836, pvo:PVOR_04698, laci:CW733_16145, hmn:HM131_03705, caby:Cabys_646, dco:SAMEA4475696_1400, hmn:HM131_03500, pof:GS400_07145, bcl:ABC2078, hmn:HM131_03240, sje:AAV35_003045, lls:lilo_1033, let:O77CONTIG1_04657, hhd:HBHAL_2962, pfu:PF1108, hmn:HM131_02465, dori:FH5T_18340, hli:HLI_16035, now:GBF35_11770, noa:BKM31_32915, deo:CAY53_10930, gwc:GWCH70_3152, cthm:CFE_0367, grc:GI584_07060, bmet:BMMGA3_02885, csh:Closa_0870, beo:BEH_14390, hmn:HM131_02455, hli:HLI_12930

Subsystem: Starch and sucrose metabolism